Propanoate metabolism - Lysobacter yananisis
KEGG pathway lya00640
Organism: Lysobacter yananisis (Prokaryotes > Bacteria > other Gammaproteobacteria > Lysobacter)
The steps and any description are KEGG's general ones. This genome's genes are matched to them by orthology.
Class: Metabolism > Carbohydrate metabolism

Reactions:
  Propenoyl-CoA <=> 3-Hydroxypropionyl-CoA. 3-Hydroxypropionyl-CoA <=> Propenoyl-CoA + H2O (R03045, EC 4.2.1.17). Catalysed by 3-hydroxyacyl-CoA dehydrogenase / enoyl-CoA hydratase / 3-hydroxybutyryl-CoA epimerase: RDV84_23595.
  3-Oxopropanoate => Acetyl-CoA. 3-Oxopropanoate + CoA + NAD+ <=> Acetyl-CoA + CO2 + NADH + H+ (R00705, EC 1.2.1.18, 1.2.1.27). Catalysed by malonate-semialdehyde dehydrogenase (acetylating) / methylmalonate-semialdehyde dehydrogenase: RDV84_03575.
  3-Oxopropanoate => Acetyl-CoA. 3-Oxopropanoate + CoA + NADP+ <=> Acetyl-CoA + CO2 + NADPH + H+ (R00706, EC 1.2.1.18). Catalysed by malonate-semialdehyde dehydrogenase (acetylating) / methylmalonate-semialdehyde dehydrogenase: RDV84_03575.
  Oxaloacetate + Propanoyl-CoA <=> 2-Methylcitrate. 2-Methylcitrate + CoA <=> Propanoyl-CoA + Oxaloacetate + H2O (R00931, EC 2.3.3.5). Catalysed by 2-methylcitrate synthase: prpC (RDV84_00065).
  2-Methylcitrate => (Z)-But-2-ene-1,2,3-tricarboxylate. 2-Methylcitrate <=> (Z)-But-2-ene-1,2,3-tricarboxylate + H2O (R04424, EC 4.2.1.79). Catalysed by 2-methylcitrate dehydratase: RDV84_25505.
  (Z)-But-2-ene-1,2,3-tricarboxylate <=> (2S,3R)-3-Hydroxybutane-1,2,3-tricarboxylate. (2S,3R)-3-Hydroxybutane-1,2,3-tricarboxylate <=> (Z)-But-2-ene-1,2,3-tricarboxylate + H2O (R04425, EC 4.2.1.99). Catalysed by aconitate hydratase 2 / 2-methylisocitrate dehydratase: acnB (RDV84_20760); aconitate hydratase A / 2-methylisocitrate dehydratase: acnA (RDV84_20775).
  (2S,3R)-3-Hydroxybutane-1,2,3-tricarboxylate <=> Succinate. (2S,3R)-3-Hydroxybutane-1,2,3-tricarboxylate <=> Pyruvate + Succinate (R00409, EC 4.1.3.30). Catalysed by isocitrate/methylisocitrate lyase: aceA (RDV84_05490); methylisocitrate lyase: prpB (RDV84_00070).
  Propanoyl-CoA <=> Propionyladenylate. Propionyladenylate + CoA <=> AMP + Propanoyl-CoA (R00926, EC 6.2.1.1, 6.2.1.17). Catalysed by acetyl-CoA synthetase: acs (RDV84_05755); propionyl-CoA synthetase: prpE (RDV84_00080).
  Propionyladenylate <=> Propanoate. ATP + Propanoate <=> Diphosphate + Propionyladenylate (R01354, EC 6.2.1.1, 6.2.1.17). Catalysed by acetyl-CoA synthetase: acs; propionyl-CoA synthetase: prpE.
  Thiamin diphosphate + 2-Oxobutanoate => 2-(alpha-Hydroxypropyl)thiamine diphosphate. 2-Oxobutanoate + Thiamin diphosphate <=> 2-(alpha-Hydroxypropyl)thiamine diphosphate + CO2 (R10996, EC 1.2.4.4). Catalysed by 2-oxoisovalerate dehydrogenase E1 component subunit alpha: pdhA (RDV84_11500); 2-oxoisovalerate dehydrogenase E1 component subunit beta: RDV84_11495; 2-oxoisovalerate dehydrogenase E1 component: RDV84_17220.
  2-(alpha-Hydroxypropyl)thiamine diphosphate + Enzyme N6-(lipoyl)lysine <=> Enzyme N6-(S-propyldihydrolipoyl)lysine + Thiamin diphosphate (R10997, EC 1.2.4.4). Catalysed by 2-oxoisovalerate dehydrogenase E1 component subunit alpha: pdhA; 2-oxoisovalerate dehydrogenase E1 component subunit beta: RDV84_11495; 2-oxoisovalerate dehydrogenase E1 component: RDV84_17220.
  Enzyme N6-(S-propyldihydrolipoyl)lysine => Enzyme N6-(dihydrolipoyl)lysine + Propanoyl-CoA. Propanoyl-CoA + Enzyme N6-(dihydrolipoyl)lysine <=> CoA + Enzyme N6-(S-propyldihydrolipoyl)lysine (R10998, EC 2.3.1.168). Catalysed by 2-oxoisovalerate dehydrogenase E2 component (dihydrolipoyl transacylase): RDV84_11485.
  Enzyme N6-(dihydrolipoyl)lysine => Enzyme N6-(lipoyl)lysine. Enzyme N6-(dihydrolipoyl)lysine + NAD+ <=> Enzyme N6-(lipoyl)lysine + NADH + H+ (R07618, EC 1.8.1.4). Catalysed by dihydrolipoyl dehydrogenase: lpdA (RDV84_03105), lpdA (RDV84_18755).
  Propenoyl-CoA => Propanoyl-CoA. Propanoyl-CoA + NADP+ <=> Propenoyl-CoA + NADPH + H+ (R00919, EC 1.3.1.-). Catalysed by acrylyl-CoA reductase (NADPH): RDV84_18740.
  Acetyl-CoA => Malonyl-CoA. ATP + Acetyl-CoA + HCO3- <=> ADP + Orthophosphate + Malonyl-CoA (R00742, EC 6.4.1.2). Catalysed by acetyl-CoA carboxylase, biotin carboxylase subunit: accC (RDV84_02680); acetyl-CoA carboxylase carboxyl transferase subunit alpha: RDV84_15785; acetyl-CoA carboxylase carboxyl transferase subunit beta: accD (RDV84_21440); acetyl-CoA carboxylase biotin carboxyl carrier protein: accB (RDV84_02675).
  (S)-Methylmalonate semialdehyde => Propanoyl-CoA. (S)-Methylmalonate semialdehyde + CoA + NAD+ <=> Propanoyl-CoA + CO2 + NADH + H+ (R00935, EC 1.2.1.27). Catalysed by malonate-semialdehyde dehydrogenase (acetylating) / methylmalonate-semialdehyde dehydrogenase: RDV84_03575.
  Succinate <=> Succinyl-CoA. ATP + Succinate + CoA <=> ADP + Orthophosphate + Succinyl-CoA (R00405, EC 6.2.1.5). Catalysed by succinyl-CoA synthetase alpha subunit: sucD (RDV84_12435); succinyl-CoA synthetase beta subunit: sucC (RDV84_12430).

Compounds on the reference map, across all species:
Acetyl-CoA; Succinate; Thiamin diphosphate; Malonyl-CoA; Succinyl-CoA; beta-Alanine; Propanoyl-CoA; 2-Oxobutanoate; Glycerone phosphate; Propanoate; (S)-Lactate; 3-Oxopropanoate; (S)-Lactaldehyde; Propanal; Acrylic acid; Methylglyoxal; Propane-1,2-diol; (S)-Methylmalonyl-CoA; Propynoate; Lactoyl-CoA; Propenoyl-CoA; 3-Hydroxypropanoate; (R)-Methylmalonyl-CoA; Methylmalonate; 2-Methylcitrate; beta-Alanyl-CoA; Propanoyl phosphate; (Z)-But-2-ene-1,2,3-tricarboxylate; (2S,3R)-3-Hydroxybutane-1,2,3-tricarboxylate; Hydroxyacetone; 3-Hydroxypropionyl-CoA; Propane-1-ol; Propionyladenylate; 2-Hydroxybutanoic acid; 3-Oxopropionyl-CoA; (S)-Methylmalonate semialdehyde; Enzyme N6-(lipoyl)lysine; Enzyme N6-(dihydrolipoyl)lysine; 2-(alpha-Hydroxypropyl)thiamine diphosphate; Enzyme N6-(S-propyldihydrolipoyl)lysine; 2-Methyl-trans-aconitate

Modules complete in this genome:
  Methylcitrate cycle (M00982)

Related pathways:
  Glycolysis / Gluconeogenesis; Citrate cycle (TCA cycle); Glycine, serine and threonine metabolism; Cysteine and methionine metabolism; Valine, leucine and isoleucine degradation; beta-Alanine metabolism; Pyruvate metabolism; C5-Branched dibasic acid metabolism; Pantothenate and CoA biosynthesis
